# Carbohydrate metabolism > nucleotide sugar biosynthesis > UDP-N-acetylglucosamine biosynthesis > salvage biosynthesis > N-acetylglucosamine kinase

Organism: Cucumis sativus
Source: MapMan bin assignment (MapMan store resource 536)

Genes assigned to this bin (2):
- csav3_4g032170
- csav3_4g007480

Identifier: 3.13.9.2.1
Parent bin: Carbohydrate metabolism > nucleotide sugar biosynthesis > UDP-N-acetylglucosamine biosynthesis > salvage biosynthesis
